# Vesicle trafficking > post-Golgi trafficking > vesicle tethering > HOPS/CORVET tethering complexes > HOPS-specific component VPS39

Organism: Triticum dicoccoides
Source: MapMan bin assignment (PLAZA 5.0)

Genes assigned to this bin (2):
- LOC119286876 (vacuolar sorting protein 39-like)
- LOC119294839 (vacuolar sorting protein 39-like)

Identifier: 22.3.4.9.5
Parent bin: Vesicle trafficking > post-Golgi trafficking > vesicle tethering > HOPS/CORVET tethering complexes
